AGORA2 Bacillus amyloliquefaciens subsp amyloliquefaciens DC 12: Tyrosine metabolism
Organism: Bacillus amyloliquefaciens subsp amyloliquefaciens DC 12
6 reactions and 17 genes.

- 3,4-Dihydroxymandelaldehyde + proton + Nicotinamide adenine dinucleotide - reduced <-> 3,4-Dihydroxyphenylethyleneglycol + Nicotinamide adenine dinucleotide in the cytosol. 3, 4-Dihydroxyphenylethyleneglycol:NAD+ Oxidoreductase (EC 1.1.1.1), encoded by g.207940.CDS.3822 or g.207940.CDS.1745 or g.207940.CDS.1157 or g.207940.CDS.3709.
- 3-Hydroxyphenylacetate + proton + Nicotinamide adenine dinucleotide - reduced + O2 -> (3,4-dihydroxyphenyl)acetate + Water + Nicotinamide adenine dinucleotide in the cytosol. 3-Hydroxyphenylacetate,NADH:oxygen oxidoreductase (3-hydroxylating) (EC 1.14.13.3), encoded by g.207940.CDS.3725.
- 4-hydroxyphenylacetate + proton + Nicotinamide adenine dinucleotide - reduced + O2 -> (3,4-dihydroxyphenyl)acetate + Water + Nicotinamide adenine dinucleotide in the cytosol. 4-hydroxyphenylacetate,nadh[c]:oxygen oxidoreductase (3-hydroxylating) (EC 1.14.13.3), encoded by g.207940.CDS.3725.
- Nicotinamide adenine dinucleotide + Prephenate -> 3-(4-hydroxyphenyl)pyruvate + Carbon dioxide + Nicotinamide adenine dinucleotide - reduced in the cytosol. prephenate dehydrogenase (EC 1.3.1.12), encoded by g.207940.CDS.1110.
- 2-Oxoglutarate + L-tyrosine <-> 3-(4-hydroxyphenyl)pyruvate + L-glutamate in the cytosol. Tyrosine Transaminase (EC 2.6.1.1, 2.6.1.5, 2.6.1.57, 2.6.1.9), encoded by (g.207940.CDS.3218 or g.207940.CDS.2140 or g.207940.CDS.1945 or g.207940.CDS.1261 or g.207940.CDS.225 or g.207940.CDS.3794 or g.207940.CDS.794 or g.207940.CDS.0 or g.207940.CDS.3159 or g.207940.CDS.3505) or g.207940.CDS.0 or (g.207940.CDS.1692 and g.207940.CDS.1692).
- Nicotinamide adenine dinucleotide phosphate + Prephenate -> 3-(4-hydroxyphenyl)pyruvate + Carbon dioxide + Nicotinamide adenine dinucleotide phosphate - reduced in the cytosol. PrephenateNADP+ oxidoreductase(decarboxylating) (EC 1.3.1.13), encoded by g.207940.CDS.1110.